# Mucin type O-glycan biosynthesis - Numida meleagris (helmeted guineafowl)
KEGG pathway nmel00512
Organism: Numida meleagris (helmeted guineafowl) (Eukaryotes > Animals > Birds > Galliformes)
The steps and any description are KEGG's general ones. This genome's genes are matched to them by orthology.
Class: Metabolism > Glycan biosynthesis and metabolism

O-glycan biosynthesis, mucin type core (module M00056, partly present)
Step 1: [Protein]-L-serine + UDP-N-acetyl-D-galactosamine => Tn antigen. UDP-N-acetyl-D-galactosamine + [Protein]-L-serine <=> UDP + Tn antigen (R05907, EC 2.4.1.41). Catalysed by polypeptide N-acetylgalactosaminyltransferase: GALNT6 (110389200), 110392222, 110393302, GALNT12 (110393777), GALNT11 (110393790), GALNT15 (110393967), GALNT1 (110394901), GALNT14 (110395852), GALNT2 (110396107), GALNT7 (110398108), GALNTL6 (110398532), GALNT13 (110399815), GALNT5 (110400175), GALNT3 (110400418), GALNT18 (110400785), GALNT16 (110401458), GALNT10 (110405200), GALNT9 (110406445), GALNT17 (110407747).
Step 2: Tn antigen => Thomsen-Friedenreich antigen. UDP-D-galactose + Tn antigen <=> UDP + Thomsen-Friedenreich antigen (R05908, EC 2.4.1.122). Catalysed by glycoprotein-N-acetylgalactosamine 3-beta-galactosyltransferase: C1GALT1 (110394018); C1GALT1-specific chaperone 1: C1GALT1C1 (110403151).
Step 3: Thomsen-Friedenreich antigen => (Gal)1 (GalNAc)1 (GlcNAc)1 (Ser/Thr)1. UDP-N-acetyl-D-glucosamine + Thomsen-Friedenreich antigen <=> UDP + G00025 (R05912, EC 2.4.1.102). Catalysed by beta-1,3-galactosyl-O-glycosyl-glycoprotein beta-1,6-N-acetylglucosaminyltransferase: GCNT1 (110390082); N-acetylglucosaminyltransferase 3, mucin type: GCNT3 (110403970); beta-1,6-N-acetylglucosaminyltransferase 4: GCNT4 (110389535).
Step 4: From the product of step 1: Tn antigen => (GalNAc)1 (GlcNAc)1 (Ser/Thr)1. Reaction R05909. No gene is listed for this step.
Step 5: (GalNAc)1 (GlcNAc)1 (Ser/Thr)1 => (GalNAc)1 (GlcNAc)2 (Ser/Thr)1. UDP-N-acetyl-D-glucosamine + G00028 <=> UDP + G00029 (R05915, EC 2.4.1.148). Catalysed by N-acetylglucosaminyltransferase 3, mucin type: GCNT3.
Step 6: From the product of step 1: Tn antigen => (GalNAc)1 (GlcNAc)1 (Ser/Thr)1. UDP-N-acetyl-D-glucosamine + Tn antigen <=> UDP + G00031 (R05910, EC 2.4.1.102). Catalysed by beta-1,3-galactosyl-O-glycosyl-glycoprotein beta-1,6-N-acetylglucosaminyltransferase: GCNT1.

Further reactions
* Tn antigen => Sialyl-Tn antigen. CMP-N-acetylneuraminate + Tn antigen <=> CMP + Sialyl-Tn antigen (R05911, EC 2.4.3.3). Catalysed by alpha-N-acetylgalactosaminide alpha-2,6-sialyltransferase (sialyltransferase 7A): ST6GALNAC1 (110407369).
* Thomsen-Friedenreich antigen => Sialyl T antigen. CMP-N-acetylneuraminate + Thomsen-Friedenreich antigen <=> CMP + Sialyl T antigen (R05913, EC 2.4.3.4). Catalysed by beta-galactoside alpha-2,3-sialyltransferase (sialyltransferase 4A): ST3GAL1 (110393609); beta-galactoside alpha-2,3-sialyltransferase (sialyltransferase 4B): ST3GAL2 (110404254).
* Sialyl T antigen => (Gal)1 (GalNAc)1 (Neu5Ac)2 (Ser/Thr)1. CMP-N-acetylneuraminate + Sialyl T antigen <=> CMP + G00027 (R05914, EC 2.4.3.3, 2.4.3.7). Catalysed by N-acetylgalactosaminide alpha-2,6-sialyltransferase (sialyltransferase 7C): ST6GALNAC3 (110402576); N-acetylgalactosaminide alpha-2,6-sialyltransferase (sialyltransferase 7D): ST6GALNAC4 (110390579); alpha-N-acetylgalactosaminide alpha-2,6-sialyltransferase (sialyltransferase 7A): ST6GALNAC1; alpha-N-acetylgalactosaminide alpha-2,6-sialyltransferase (sialyltransferase 7B): 110407367, ST6GALNAC2 (110407371).
* Thomsen-Friedenreich antigen => (Gal)1 (GalNAc)1 (Neu5Ac)1 (Ser/Thr)1. CMP-N-acetylneuraminate + Thomsen-Friedenreich antigen <=> CMP + G10794 (R12704, EC 2.4.3.3). Catalysed by alpha-N-acetylgalactosaminide alpha-2,6-sialyltransferase (sialyltransferase 7A): ST6GALNAC1; alpha-N-acetylgalactosaminide alpha-2,6-sialyltransferase (sialyltransferase 7B): 110407367, ST6GALNAC2.
* Thomsen-Friedenreich antigen => (Gal)1 (GalNAc)1 (GlcNAc)1 (Ser/Thr)1. UDP-N-acetyl-D-glucosamine + Thomsen-Friedenreich antigen <=> UDP + G13153 (R12705). Catalysed by beta-1,3-N-acetylglucosaminyltransferase 3: B3GNT3 (110388735).
* (GalNAc)1 (GlcNAc)1 (Ser/Thr)1 => (Gal)1 (GalNAc)1 (GlcNAc)1 (Ser/Thr)1. UDP-D-galactose + G00031 <=> UDP + G00032 (R07628, EC 2.4.1.-). Catalysed by beta-1,4-galactosyltransferase 5: B4GALT5 (110408219).
